Target: Dzip1
Organism: Mus musculus (translated from human by orthology)
Evidence: text mining, prediction, high-throughput screens or automatic expansion of pathway diagrams; not curated as such by hand
Identifier: Q8BMD2
Protein name: Cilium assembly protein DZIP1

Text-mined or predicted regulation:
Transcription factors without a cited paper, each regulates transcription of Dzip1: Cebpa [ARACNe-GTEx, PAZAR, DoRothEA confidence D]; Ctcf, Gata3, Hnf4a, Prdm14, Stat1 [PAZAR, DoRothEA confidence D]; Snapc4 [ReMap, DoRothEA confidence D]